A KEGG organism pathway
Organism: Alistipes indistinctus (Prokaryotes > Bacteria > Bacteroidota > Alistipes)
The steps and any description are KEGG's general ones. This genome's genes are matched to them by orthology.

Reaction sequence 1
1. 5-Phospho-alpha-D-ribose 1-diphosphate <=> 1-(5-Phospho-D-ribosyl)-ATP. 1-(5-Phospho-D-ribosyl)-ATP + Diphosphate <=> ATP + 5-Phospho-alpha-D-ribose 1-diphosphate (R01071, EC 2.4.2.17). Catalysed by ATP phosphoribosyltransferase: hisG (AI2BBH_03570).
2. 1-(5-Phospho-D-ribosyl)-ATP => Phosphoribosyl-AMP. 1-(5-Phospho-D-ribosyl)-ATP + H2O <=> Phosphoribosyl-AMP + Diphosphate (R04035, EC 3.6.1.31). Catalysed by phosphoribosyl-AMP cyclohydrolase / phosphoribosyl-ATP pyrophosphohydrolase: hisI (AI2BBH_03640).
3. Phosphoribosyl-AMP => 5-(5-Phospho-D-ribosylaminoformimino)-1-(5-phosphoribosyl)-imidazole-4-carboxamide. Phosphoribosyl-AMP + H2O <=> 5-(5-Phospho-D-ribosylaminoformimino)-1-(5-phosphoribosyl)-imidazole-4-carboxamide (R04037, EC 3.5.4.19). Catalysed by phosphoribosyl-AMP cyclohydrolase / phosphoribosyl-ATP pyrophosphohydrolase: hisI.
4. 5-(5-Phospho-D-ribosylaminoformimino)-1-(5-phosphoribosyl)-imidazole-4-carboxamide <=> N-(5'-Phospho-D-1'-ribulosylformimino)-5-amino-1-(5''-phospho-D-ribosyl)-4-imidazolecarboxamide (R04640, EC 5.3.1.16). Catalysed by phosphoribosylformimino-5-aminoimidazole carboxamide ribotide isomerase: hisA (AI2BBH_03620).
5. N-(5'-Phospho-D-1'-ribulosylformimino)-5-amino-1-(5''-phospho-D-ribosyl)-4-imidazolecarboxamide => D-erythro-1-(Imidazol-4-yl)glycerol 3-phosphate. N-(5'-Phospho-D-1'-ribulosylformimino)-5-amino-1-(5''-phospho-D-ribosyl)-4-imidazolecarboxamide + L-Glutamine <=> D-erythro-1-(Imidazol-4-yl)glycerol 3-phosphate + 1-(5'-Phosphoribosyl)-5-amino-4-imidazolecarboxamide + L-Glutamate (R04558, EC 4.3.2.10). Catalysed by imidazole glycerol-phosphate synthase subunit HisF: hisF (AI2BBH_03630); imidazole glycerol-phosphate synthase subunit HisH: hisH (AI2BBH_03610).
6. D-erythro-1-(Imidazol-4-yl)glycerol 3-phosphate => 3-(Imidazol-4-yl)-2-oxopropyl phosphate. D-erythro-1-(Imidazol-4-yl)glycerol 3-phosphate <=> 3-(Imidazol-4-yl)-2-oxopropyl phosphate + H2O (R03457, EC 4.2.1.19). Catalysed by imidazoleglycerol-phosphate dehydratase / histidinol-phosphatase: hisB (AI2BBH_03600).
7. 3-(Imidazol-4-yl)-2-oxopropyl phosphate <=> L-Histidinol phosphate. L-Histidinol phosphate + 2-Oxoglutarate <=> 3-(Imidazol-4-yl)-2-oxopropyl phosphate + L-Glutamate (R03243, EC 2.6.1.9). Catalysed by histidinol-phosphate aminotransferase: hisC (AI2BBH_03590).
8. L-Histidinol phosphate => L-Histidinol. L-Histidinol phosphate + H2O <=> L-Histidinol + Orthophosphate (R03013, EC 3.1.3.15). Catalysed by imidazoleglycerol-phosphate dehydratase / histidinol-phosphatase: hisB; histidinol-phosphatase (PHP family): AI2BBH_21320.
9. L-Histidinol => L-Histidinal. L-Histidinol + NAD+ <=> L-Histidinal + NADH + H+ (R03012, EC 1.1.1.23). Catalysed by histidinol dehydrogenase: hisD (AI2BBH_03580).
10. L-Histidinal => L-Histidine. L-Histidinal + H2O + NAD+ <=> L-Histidine + NADH + H+ (R01163, EC 1.1.1.23). Catalysed by histidinol dehydrogenase: hisD.

Further reactions
* Imidazole-4-acetaldehyde => Imidazole-4-acetate. Imidazole-4-acetaldehyde + NAD+ + H2O <=> Imidazole-4-acetate + NADH + H+ (R04065, EC 1.2.1.3). Catalysed by aldehyde dehydrogenase (NAD+): ywdH (AI2BBH_21020).

Name of this pathway: Histidine metabolism - Alistipes indistinctus
KEGG pathway ait00340
Class: Metabolism > Amino acid metabolism

Modules complete in this genome
* Histidine biosynthesis, PRPP => histidine (M00026)
